Organism: Cryptococcus neoformans H99. Proteins placed by automatic annotation (unreviewed entries).

Sub-pathway: myo-inositol from D-glucose 6-phosphate
Step 2 of 2: inositol-phosphate phosphatase (EC 3.1.3.25). Genes: CNAG_03262 (J9VQG3), CNAG_01823 (J9VZE3)
  a myo-inositol phosphate + H2O = myo-inositol + phosphate [RHEA:24056]

Pathway: myo-inositol biosynthesis (polyol metabolism) in Cryptococcus neoformans H99.
